Organism: Miscanthus sinensis
Source: MapMan bin assignment (PLAZA 5.0)

Genes assigned to this bin (5):
Misin17G107000, Misin16G107600, Misin06G035200, Misin06G031300, Misin05G041400

MapMan bin: RNA biosynthesis > RNA polymerase I-dependent transcription > transcription initiation factor (CCG/MEE12)
Identifier: 15.2.3
Parent bin: RNA biosynthesis > RNA polymerase I-dependent transcription
